Circadian rhythm - Ursus americanus (American black bear)
KEGG pathway uar04710
Organism: Ursus americanus (American black bear) (Eukaryotes > Animals > Mammals > Carnivora)
Derived from the reference map by orthology, which does not show that the pathway is active here.
Class: Organismal Systems > Environmental adaptation

## Interactions and regulation (reference wiring, genes placed by orthology)
- RORA/RORB/RORC is linked to NFIL3, BMAL1 and CRY1/CRY2 (relation type not given).
- CREB1 is linked to PER1/PER2 (relation type not given).
- NR1D1/NR1D2 is linked to NFIL3, BMAL1 and CRY1/CRY2 (relation type not given).
- NFIL3 is linked to RORA/RORB/RORC, NR1D1/NR1D2 and PER1/PER2 (relation type not given).
- BHLHE40/BHLHE41 is linked to BMAL1 (relation type not given).
- DBP is linked to RORA/RORB/RORC, NR1D1/NR1D2 and PER1/PER2 (relation type not given).
- The complex of CRY1/CRY2 + PER2 + CSNK1D/CSNK1E is linked to the complex of BMAL1 + CLOCK/NPAS2 (relation type not given).
- The complex of BMAL1 + CLOCK/NPAS2 is linked to CRY1/CRY2, PER1/PER2, BHLHE40/BHLHE41, DBP and NR1D1/NR1D2 (relation type not given).
- CSNK1D/CSNK1E is linked to PER1/PER2 (relation type not given).
- The complex of RBX1/CUL1/SKP1 + FBXW11/BTRC is linked to PER1/PER2 (relation type not given).
- The complex of RBX1/CUL1/SKP1 + 123790329 [FBXL21] is linked to CRY1/CRY2 (relation type not given).
- 123790329 [FBXL21] is linked to FBXL3 (relation type not given).
- The complex of RBX1/CUL1/SKP1 + FBXL3 is linked to CRY1/CRY2 (relation type not given).
- PRKAA1 group (PRKAA1, PRKAA2, PRKAB1, PRKAB2, PRKAG3, PRKAG2, PRKAG1) is linked to CRY1/CRY2 (relation type not given).

## Genes
- CLOCK (123804050): circadian locomoter output cycles protein kaput isoform X1 [K02223; EC 2.3.1.48]
- CRY1 (123780639): cryptochrome [K02295]
- CRY2 (123799586): cryptochrome [K02295]
- BMAL1 (123791656): aryl hydrocarbon receptor nuclear translocator-like protein 1 isoform X1 [K02296]
- PER2 (123790014): period circadian protein homolog 2 [K02633]
- SKP1 (123790350): S-phase kinase-associated protein 1 [K03094]
- CUL1 (123788818): cullin-1 [K03347]
- FBXW11 (123788591): F-box/WD repeat-containing protein 11 isoform X1 [K03362]
- BTRC (123795885): F-box/WD repeat-containing protein 1A isoform X1 [K03362]
- NR1D1 (123781825): nuclear receptor subfamily 1 group D member 1 [K03728]
- BHLHE40 (123799167): class B basic helix-loop-helix protein 2 [K03729]
- BHLHE41 (123801682): class B basic helix-loop-helix protein 3 [K03730]
- RBX1 (123780699): E3 ubiquitin-protein ligase RBX1 [K03868; EC 2.3.2.32]
- CREB1 (123798247): cyclic AMP-responsive element-binding protein 1 isoform X1 [K05870]
- PRKAA1 (123785508): 5'-AMP-activated protein kinase catalytic subunit alpha-1 isoform X1 [K07198; EC 2.7.11.31]
- PRKAA2 (123795384): 5'-AMP-activated protein kinase catalytic subunit alpha-2 isoform X1 [K07198; EC 2.7.11.31]
- PRKAB1 (123788293): 5'-AMP-activated protein kinase subunit beta-1 [K07199]
- PRKAB2 (123802720): 5'-AMP-activated protein kinase subunit beta-2 isoform X1 [K07199]
- PRKAG3 (123779467): 5'-AMP-activated protein kinase subunit gamma-3 [K07200]
- PRKAG2 (123788759): 5'-AMP-activated protein kinase subunit gamma-2 isoform X1 [K07200]
- PRKAG1 (123794785): 5'-AMP-activated protein kinase subunit gamma-1 isoform X1 [K07200]
- NR1D2 (123788329): nuclear receptor subfamily 1 group D member 2 [K08531]
- RORA (123802516): RAR-related orphan receptor alpha [K08532]
- RORB (123781518): RAR-related orphan receptor beta [K08533]
- RORC (123787700): RAR-related orphan receptor gamma [K08534]
- CSNK1D (123777883): casein kinase I isoform X1 [K08959; EC 2.7.11.1]
- CSNK1E (123780701): casein kinase I isoform X1 [K08960; EC 2.7.11.1]
- NPAS2 (123775986): neuronal PAS domain-containing protein 2 [K09026]
- DBP (123776267): albumin D box-binding protein [K09056]
- NFIL3 (123776511): nuclear factor, interleukin 3 regulated [K09059]
- FBXL3 (123801016): F-box and leucine-rich repeat protein 3 [K10269]
- 123790329: F-box and leucine-rich repeat protein 21 [K10287]
- PER1 (123792116): period circadian protein homolog 1 [K21944]
